GDP-alpha-D-mannose biosynthesis in Aspergillus novofumigatus IBT 16806

Class: Nucleotide-sugar biosynthesis. Proteins placed by automatic annotation (unreviewed entries).

Sub-pathway: alpha-D-mannose 1-phosphate from D-fructose 6-phosphate
Step 1 of 2: mannose-6-phosphate isomerase (EC 5.3.1.8). Genes: P174DRAFT_442817 (A0A2I1C5Q6), P174DRAFT_441304 (A0A2I1C8W4)
  D-mannose 6-phosphate = D-fructose 6-phosphate [RHEA:12356]
Step 2 of 2: phosphomannomutase (EC 5.4.2.8). Genes: P174DRAFT_404645 (A0A2I1CDM9)
  alpha-D-mannose 1-phosphate = D-mannose 6-phosphate [RHEA:11140]

Sub-pathway: GDP-alpha-D-mannose from alpha-D-mannose 1-phosphate (GTP route)
Step 1 of 1: mannose-1-phosphate guanylyltransferase (EC 2.7.7.13). Genes: P174DRAFT_461172 (A0A2I1C4S8)
  alpha-D-mannose 1-phosphate + GTP + H(+) = GDP-alpha-D-mannose + diphosphate [RHEA:15229]
